Tetrahydrofolate interconversion in Brachionus plicatilis

Class: One-carbon metabolism. Proteins placed by automatic annotation (unreviewed entries).

Member: glycine hydroxymethyltransferase (EC 2.1.2.1). Genes: BpHYR1_029135 (A0A3M7QT60)
  (6R)-5,10-methylene-5,6,7,8-tetrahydrofolate + glycine + H2O = (6S)-5,6,7,8-tetrahydrofolate + L-serine [RHEA:15481]
Member: methenyltetrahydrofolate cyclohydrolase (EC 3.5.4.9); formate--tetrahydrofolate ligase (EC 6.3.4.3). Genes: BpHYR1_023944 (A0A3M7SQ06)
  (6R)-5,10-methenyltetrahydrofolate + H2O = (6R)-10-formyltetrahydrofolate + H(+) [RHEA:23700]
  (6S)-5,6,7,8-tetrahydrofolate + formate + ATP = (6R)-10-formyltetrahydrofolate + ADP + phosphate [RHEA:20221]
Other members. Genes: BpHYR1_040933 (A0A3M7STU8)
